MapMan bin: Photosynthesis > photophosphorylation > photosystem II > PS-II complex > reaction center complex > cytochrome b559 heterodimer > component alpha/PsbE
Species: Chenopodium quinoa
Database: MapMan bin assignment (MapMan store resource 546)
Identifier: 1.1.1.2.1.5.1
Parent bin: Photosynthesis > photophosphorylation > photosystem II > PS-II complex > reaction center complex > cytochrome b559 heterodimer

Genes assigned to this bin (1):
- yp_009380147.1
